IMP biosynthesis via salvage pathway in Hymenobacter elongatus

Class: Purine metabolism. Proteins placed by automatic annotation (unreviewed entries).

Sub-pathway: IMP from hypoxanthine
Step 1 of 1: hypoxanthine phosphoribosyltransferase (EC 2.4.2.8). Genes: hpt (E5J99_12105, A0A4Z0PJ58)
  GMP + diphosphate = guanine + 5-phospho-alpha-D-ribose 1-diphosphate [RHEA:25424]
  IMP + diphosphate = hypoxanthine + 5-phospho-alpha-D-ribose 1-diphosphate [RHEA:17973]
